Organism: Rattus norvegicus (translated from human by orthology)

Regulation collected from pathway and interaction resources:
- Phosphorylation at Ser571 by A0A8I5ZQ88 [HPRD, KEA, PhosphoSite, phosphoELM; PMID 17192257, 18669648, 18691976]
- Phosphorylation at Tyr773 by A0A8I5ZQ88 [HPRD, PhosphoSite, REACH, SIGNOR, phosphoELM; PMID 18387945, 33328764]; Acp1 [SIGNOR; PMID 21538645]; Ptk2 [PhosphoSite]

Target: NP+001102447
Identifier: NP_001102447